UMP biosynthesis via de novo pathway in Shewanella oneidensis MR-1

Class: Pyrimidine metabolism. Proteins placed by automatic annotation (unreviewed entries).

Sub-pathway: (S)-dihydroorotate from bicarbonate
Step 1 of 3: carbamoyl-phosphate synthase (glutamine-hydrolyzing) (EC 6.3.5.5); carbamoyl-phosphate synthase (ammonia) (EC 6.3.4.16). Genes: carB (SO_1142, Q8EHS5)
  hydrogencarbonate + L-glutamine + 2 ATP + H2O = carbamoyl phosphate + L-glutamate + 2 ADP + phosphate + 2 H(+) [RHEA:18633]
  hydrogencarbonate + NH4(+) + 2 ATP = carbamoyl phosphate + 2 ADP + phosphate + 2 H(+) [RHEA:18029]
Step 2 of 3: aspartate carbamoyltransferase (EC 2.1.3.2). Genes: pyrB (SO_1301, Q8EHC7)
  carbamoyl phosphate + L-aspartate = N-carbamoyl-L-aspartate + phosphate + H(+) [RHEA:20013]
